Reactions with no subsystem in Pyrococcus abyssi GE5
Subsystem of KBase model GCF_000195935.2, a genome-scale metabolic model of Pyrococcus abyssi GE5. It holds 140 reactions and 56 genes.

- → DNA replication in the cytosol. DNA replication, encoded by PAB_RS02900 and PAB_RS06895 and PAB_RS01900 and PAB_RS02520 and PAB_RS01895 and PAB_RS07680.
- 35.5403 H2O + 40.1102 ATP + 0.00309647 NAD + 0.00309647 NADP + 0.00309647 CoA + 0.00309647 FAD + 0.00309647 Pyridoxal phosphate + 0.00309647 S-Adenosyl-L-methionine + 0.219088 L-Glutamate + 0.00309647 Heme + 0.00309647 Mn2+ + 0.50987 Glycine + 0.00309647 Zn2+ + 0.427934 L-Alanine + 0.135407 GTP + 0.285438 L-Lysine + 0.200831 L-Aspartate + 0.00309647 GSH + 0.00309647 Sulfate + 0.246697 L-Arginine + 0.0841036 CTP + 0.219088 L-Glutamine + 0.179456 L-Serine + 0.00309647 TPP + 0.00309647 Cu2+ + 0.127801 L-Methionine + 0.0908319 UTP + 0.00309647 Ca2+ + 0.0472019 L-Tryptophan + 0.154519 L-Phenylalanine + 0.120677 L-Tyrosine + 0.0761465 L-Cysteine + 0.00309647 Tetrahydrofolate + 0.00309647 Cl- + 0.375389 L-Leucine + 0.0177198 dATP + 0.00309647 Putrescine + 0.0792636 L-Histidine + 0.184355 L-Proline + 0.200831 L-Asparagine + 0.00309647 Co2+ + 0.352233 L-Valine + 0.211073 L-Threonine + 0.00309647 Calomide + 0.00309647 10-Formyltetrahydrofolate + 0.00309647 K+ + 0.00309647 Riboflavin + 0.0143233 dGTP + 0.00309647 Mg + 0.00309647 Spermidine + 0.241799 L-Isoleucine + 0.00309647 5-Methyltetrahydrofolate + 0.0143233 dCTP + 0.0177198 TTP + 0.00309647 Siroheme + 0.0250106 Bactoprenyl diphosphate + 0.00309647 Fe2+ + 0.00309647 fe3 + 0.00309647 ACP + 0.00309647 2-Demethylmenaquinone 8 + 0.0250106 core oligosaccharide lipid A + 0.00309647 Menaquinone 8 + 0.010648 phosphatidylethanolamine dioctadecanoyl + 0.010648 Phosphatidylglycerol dioctadecanoyl + 0.00309647 Ubiquinone-8 + 0.0250106 Peptidoglycan polymer (n subunits) + 0.010648 Diisoheptadecanoylphosphatidylethanolamine + 0.010648 Dianteisoheptadecanoylphosphatidylethanolamine + 0.010648 Diisoheptadecanoylphosphatidylglycerol + 0.010648 Dianteisoheptadecanoylphosphatidylglycerol + 0.010648 Stearoylcardiolipin (B. subtilis) + 0.010648 Isoheptadecanoylcardiolipin (B. subtilis) + 0.010648 Anteisoheptadecanoylcardiolipin (B. subtilis) + Protein biosynthesis + DNA replication + RNA transcription → 40 ADP + 39.9969 Phosphate + 0.484604 PPi + 40 H+ + 0.00309647 Dimethylbenzimidazole + 0.00309647 Cobinamide + Biomass + 0.00309647 apo-ACP + 0.0250106 Peptidoglycan polymer (n-1 subunits) in the cytosol. GramNegativeBiomass auto biomass, no gene assigned.
- Undecaprenyl-diphospho-N-acetylmuramoyl--N-acetylglucosamine-L-ala-D-glu-meso-2-6-diaminopimeloyl-D-ala-D-ala + Peptidoglycan polymer (n-1 subunits) → Bactoprenyl diphosphate + Peptidoglycan polymer (n subunits) in the cytosol. Peptidoglycan subunit synthesis, no gene assigned.
- H2O + gly-asp-L ⇌ Glycine + L-Aspartate in the cytosol. aminopeptidase (EC 3.4.13.18), encoded by PAB_RS07650 or PAB_RS05855 or PAB_RS01145 or PAB_RS01145.
- H2O + Gly-Phe ⇌ Glycine + L-Phenylalanine in the cytosol. Gly-Phe aminopeptidase (EC 3.4.11.2), encoded by PAB_RS07650 or PAB_RS05855 or PAB_RS01145 or PAB_RS01145.
- H2O + L-alanylglycine ⇌ Glycine + L-Alanine in the cytosol. aminopeptidase (EC 3.4.13.18), encoded by PAB_RS07650 or PAB_RS05855 or PAB_RS01145 or PAB_RS01145.
- H2O + Gly-Tyr ⇌ Glycine + L-Tyrosine in the cytosol. Gly-Try aminopeptidase (EC 3.4.11.2), encoded by PAB_RS07650 or PAB_RS05855 or PAB_RS01145 or PAB_RS01145.
- H2O + Gly-Gln ⇌ Glycine + L-Glutamine in the cytosol. aminopeptidase (EC 3.4.13.18), encoded by PAB_RS07650 or PAB_RS05855 or PAB_RS01145 or PAB_RS01145.
- H2O + Gly-Cys ⇌ Glycine + L-Cysteine in the cytosol. Gly-Cys aminopeptidase (EC 3.4.11.2), encoded by PAB_RS07650 or PAB_RS05855 or PAB_RS01145 or PAB_RS01145.
- H2O + gly-glu-L ⇌ L-Glutamate + Glycine in the cytosol. methionyl aminopeptidase, encoded by PAB_RS07650 or PAB_RS05855 or PAB_RS01145 or PAB_RS01145.
- H2O + ala-L-glu-L ⇌ L-Glutamate + L-Alanine in the cytosol. methionyl aminopeptidase, encoded by PAB_RS07650 or PAB_RS05855 or PAB_RS01145 or PAB_RS01145.
- 2-Oxoglutarate + 4-Hydroxy-L-glutamate ⇌ L-Glutamate + 4-Hydroxy-2-oxoglutarate in the cytosol. 4-Hydroxy-L-glutamate:2-oxoglutarate aminotransferase (EC 2.6.1.23), encoded by PAB_RS06925 and PAB_RS04130.
- Pyruvate + L-Glutamate → 2-Oxoglutarate + D-Alanine in the cytosol. rxn11174, no gene assigned.
- 2-Oxoglutarate + H+ + Isochorismate → CO2 + Pyruvate + SHCHC in the cytosol. menaquinone biosynthesis protein-related (EC 2.5.1.64, 4.1.1.71, 4.1.3.-), no gene assigned.
- CO2 + Acetyl-CoA + H+ + Reducedferredoxin ⇌ CoA + Pyruvate + Oxidizedferredoxin in the cytosol. pyruvate ferredoxin oxidoreductase (EC 1.2.7.1), encoded by PAB_RS07350 or PAB_RS07320 or PAB_RS07325 or PAB_RS07330.
- TPP + ALCTT ⇌ Pyruvate + 2-Hydroxyethyl-ThPP in the cytosol. 2-Acetolactate pyruvate-lyase (carboxylating) (EC 2.2.1.6), encoded by PAB_RS07230 and PAB_RS05505.
- 2-Oxobutyrate + 2-Hydroxyethyl-ThPP ⇌ TPP + 2-Aceto-2-hydroxybutanoate in the cytosol. (S)-2-Aceto-2-hydroxybutanoate pyruvate-lyase (carboxylating) (EC 2.2.1.6), encoded by PAB_RS07230 and PAB_RS05505.
- H2O + ala-L-Thr-L ⇌ L-Alanine + L-Threonine in the cytosol. methionyl aminopeptidase, encoded by PAB_RS07650 or PAB_RS05855 or PAB_RS01145 or PAB_RS01145.
- H2O + Ala-Gln ⇌ L-Alanine + L-Glutamine in the cytosol. aminopeptidase (EC 3.4.13.18), encoded by PAB_RS07650 or PAB_RS05855 or PAB_RS01145 or PAB_RS01145.
- H2O + ala-L-asp-L ⇌ L-Alanine + L-Aspartate in the cytosol. aminopeptidase (EC 3.4.13.18), encoded by PAB_RS07650 or PAB_RS05855 or PAB_RS01145 or PAB_RS01145.
- H2O + Ala-His ⇌ L-Alanine + L-Histidine in the cytosol. aminopeptidase (EC 3.4.13.18), encoded by PAB_RS07650 or PAB_RS05855 or PAB_RS01145 or PAB_RS01145.
- H2O + H+ + met-L-ala-L ⇌ L-Alanine + L-Methionine in the cytosol. methionyl aminopeptidase, encoded by PAB_RS07650 or PAB_RS05855 or PAB_RS01145 or PAB_RS01145.
- H2O + Gly-Met ⇌ Glycine + L-Methionine in the cytosol. aminopeptidase (EC 3.4.13.18), encoded by PAB_RS07650 or PAB_RS05855 or PAB_RS01145 or PAB_RS01145.
- H2O + Gly-Leu ⇌ Glycine + L-Leucine in the cytosol. Gly-Leu aminopeptidase (EC 3.4.11.2), encoded by PAB_RS07650 or PAB_RS05855 or PAB_RS01145 or PAB_RS01145.
- H2O + gly-asn-L ⇌ Glycine + L-Asparagine in the cytosol. methionyl aminopeptidase, encoded by PAB_RS07650 or PAB_RS05855 or PAB_RS01145 or PAB_RS01145.
- Glycerol-3-phosphate + CDP-1,2-diisopentadecanoylglycerol ⇌ CMP + Diisopentadecanoylphosphatidylglycerophosphate in the cytosol. isopentadecanoyl-CDPdiacylglycerol:sn-glycerol-3-phosphate 3-phosphatidyltransferase (EC 2.7.8.5), encoded by PAB_RS08510.
- NADPH + H+ + 8-methyl-3-oxo-nonanoyl-ACP ⇌ NADP + 8-methyl-3-hydroxy-nonanoyl-ACP in the cytosol. 8-methyl-3-oxo-nonanoyl-ACP:NADP+ oxidoreductase (EC 1.1.1.0), encoded by PAB_RS01405 and PAB_RS08965.
- NAD + TTP ⇌ NADP + H+ + dTDP in the cytosol. NAD kinase (dTTP) (EC 2.7.1.23), encoded by PAB_RS04860.
- H2O + gly-pro-L → Glycine + L-Proline in the cytosol. methionyl aminopeptidase, encoded by PAB_RS07650 or PAB_RS05855 or PAB_RS01145 or PAB_RS01145.
- NADPH + H+ + 3-Oxooctodecanoyl-ACP ⇌ NADP + 3-Hydroxyoctodecanoyl-ACP in the cytosol. 3-Hydroxyoctodecanoyl-ACP:NADP+ oxidoreductase (EC 1.1.1.0), encoded by PAB_RS01405 and PAB_RS08965.
- Glycerol-3-phosphate + CDP-1,2-dianteisopentadecanoylglycerol ⇌ CMP + Dianteisopentadecanoylphosphatidylglycerophosphate in the cytosol. anteisopentadecanoyl-CDPdiacylglycerol:sn-glycerol-3-phosphate 3-phosphatidyltransferase (EC 2.7.8.5), encoded by PAB_RS08510.
- ATP + H2CO3 + AIR → ADP + Phosphate + H+ + 5'-Phosphoribosyl-4-carboxy-5-aminoimidazole in the cytosol. NCAIR synthetase and NCAIR mutase, encoded by PAB_RS08850.
- NADPH + H+ + 4-methyl-3-oxo-pentanoyl-ACP ⇌ NADP + 4-methyl-3-hydroxy-pentanoyl-ACP in the cytosol. 4-methyl-3-oxo-pentanoyl-ACP:NADP+ oxidoreductase (EC 1.1.1.0), encoded by PAB_RS01405 and PAB_RS08965.
- NADPH + H+ + 10-methyl-3-oxo-undecanoyl-ACP ⇌ NADP + 10-methyl-3-hydroxy-undecanoyl-ACP in the cytosol. 10-methyl-3-oxo-undecanoyl-ACP:NADP+ oxidoreductase (EC 1.1.1.0), encoded by PAB_RS01405 and PAB_RS08965.
- H2O + AIR ⇌ 0.5 O2 + Phosphate + H+ + Glycolaldehyde + Toxopyrimidine in the cytosol. 4-amino-5-hydroxymethyl-2-methylpyrimidine synthetase, encoded by PAB_RS03485.
- NH3 + H2O2 + Glycolaldehyde → H2O + O2 + Aminoethanol in the cytosol. Ethanolamine:oxygen oxidoreductase (deaminating) (EC 1.4.3.8), no gene assigned.
- Acetyl-CoA + Carboxybiotin-carboxyl-carrier protein → Malonyl-CoA + Holo-[carboxylase] in the cytosol. Acetyl-CoA:carbon-dioxide ligase (ADP-forming) (EC 6.4.1.2), encoded by PAB_RS04740.
- → RNA transcription in the cytosol. RNA transcription, encoded by PAB_RS03940.
- Glycerol-3-phosphate + CDP-1,2-diisohexadecanoylglycerol ⇌ CMP + Diisohexadecanoylphosphatidylglycerophosphate in the cytosol. isohexadecanoyl-CDPdiacylglycerol:sn-glycerol-3-phosphate 3-phosphatidyltransferase (EC 2.7.8.5), encoded by PAB_RS08510.
- H2O + Ala-Leu → L-Alanine + L-Leucine in the cytosol. aminopeptidase (EC 3.4.13.18), encoded by PAB_RS07650 or PAB_RS05855 or PAB_RS01145 or PAB_RS01145.
- → Protein biosynthesis in the cytosol. Protein biosynthesis, encoded by PAB_RS07550 and PAB_RS07445 and PAB_RS04910 and PAB_RS05255 and PAB_RS07440 and PAB_RS09085 and PAB_RS02575 and PAB_RS04650 and PAB_RS03655 and PAB_RS05170 and PAB_RS09195 and PAB_RS07200 and PAB_RS07165 and PAB_RS08960 and PAB_RS05125 and PAB_RS01200 and PAB_RS09060.
- NADPH + H+ + 14-methyl-3-oxo-pentadecanoyl-ACP ⇌ NADP + 14-methyl-3-hydroxy-pentadecanoyl-ACP in the cytosol. 14-methyl-3-oxo-pentadecanoyl-ACP:NADP+ oxidoreductase (EC 1.1.1.0), encoded by PAB_RS01405 and PAB_RS08965.
- ALCTT ⇌ 2-Oxo-3-hydroxyisovalerate in the cytosol. 2-Acetolactate methylmutase (EC 5.4.99.3), encoded by PAB_RS07235.
- H2O + 5-Hydroxyisourate → CO2 + H+ + (R)-Allantoin in the cytosol. rxn04132, no gene assigned.
- D-mannose-6-phosphate ⇌ D-fructose-6-phosphate in the cytosol. D-mannose-6-phosphate aldose-ketose-isomerase (EC 5.3.1.8), encoded by PAB_RS08145 and PAB_RS06615.
- ATP + D-Fructose ⇌ ADP + H+ + D-fructose-6-phosphate in the cytosol. ATP:D-fructose 6-phosphotransferase (EC 2.7.1.1, 2.7.1.4), encoded by PAB_RS03735.
- H2O + alpha-Methyl-D-glucoside ⇌ D-Glucose + Methanol in the cytosol. beta-glucosidase (methyl-alpha-D-glucoside) (EC 3.2.1.21), encoded by PAB_RS05010 and PAB_RS08315.
- H2O + beta-Methylglucoside ⇌ D-Glucose + Methanol in the cytosol. beta-glucosidase (EC 3.2.1.21), encoded by PAB_RS05010 and PAB_RS08315.
- D-Glucose → D-Fructose in the cytosol. D-glucose aldose-ketose-isomerase (EC 5.3.1.5), no gene assigned.
- H+ + Malonate → CO2 + Acetate in the cytosol. malonate carboxy-lyase (biotin-independent/biotin-dependent) (EC 4.1.1.88, 4.1.1.89), encoded by PAB_RS02500.
- Acetate + Oxaloacetate → Citrate in the cytosol. citrate oxaloacetate-lyase (forming acetate from the pro-S carboxymethyl group of citrate) (EC 4.1.3.6), no gene assigned.
- Citrate → Isocitrate in the cytosol. citrate hydroxymutase (EC 4.2.1.3), no gene assigned.
- H2O + Glycerone-phosphate → Phosphate + Glycerone in the cytosol. Glycerone phosphate phosphohydrolase (alkaline optimum) (EC 3.1.3.1, 3.1.3.2), encoded by PAB_RS05555.
- NADPH + H+ + 6-methyl-3-oxo-heptanoyl-ACP ⇌ NADP + 6-methyl-3-hydroxy-heptanoyl-ACP in the cytosol. 6-methyl-3-oxo-heptanoyl-ACP:NADP+ oxidoreductase (EC 1.1.1.0), encoded by PAB_RS01405 and PAB_RS08965.
- Phosphate + Glycogen ⇌ Glucose-1-phosphate + glycogen(n-1) in the cytosol. 1,4-alpha-glucan-branching enzyme, encoded by PAB_RS03465.
- H2O + 5-Hydroxyisourate → CO2 + H+ + Allantoin in the cytosol. rxn04133, no gene assigned.
- H2O + Acetamide → NH3 + Acetate in the cytosol. Acetamide amidohydrolase (EC 3.5.1.4), encoded by PAB_RS02175 and PAB_RS07515.
- Glycerol-3-phosphate + CDP-1,2-diisotetradecanoylglycerol ⇌ CMP + Diisotetradecanoylphosphatidylglycerophosphate in the cytosol. isotetradecanoyl-CDPdiacylglycerol:sn-glycerol-3-phosphate 3-phosphatidyltransferase (EC 2.7.8.5), encoded by PAB_RS08510.
- NADPH + H+ + 12-methyl-3-oxo-tridecanoyl-ACP ⇌ NADP + 12-methyl-3-hydroxy-tridecanoyl-ACP in the cytosol. 12-methyl-3-oxo-tridecanoyl-ACP:NADP+ oxidoreductase (EC 1.1.1.0), encoded by PAB_RS01405 and PAB_RS08965.
- H+ + Oxaloglutarate → CO2 + 2-Oxoadipate in the cytosol. (1R,2S)-1-hydroxybutane-1,2,4-tricarboxylate:NAD+ oxidoreductase (decarboxylating) (EC 1.1.1.87), encoded by PAB_RS02330.
- H+ + 5-Methylthioadenosine + L-Homoserine → H2O + S-Adenosyl-L-methionine in the cytosol. S-Adenosyl-L-methionine hydrolase (EC 3.3.1.2), no gene assigned.
- S-Adenosyl-L-methionine + Tetrahydropteroyltri-L-glutamate → S-Adenosyl-homocysteine + H+ + 5-Methyltetrahydropteroyltri-L-glutamate in the cytosol. Methyltransferase (EC 2.1.1.-), encoded by PAB_RS04840 and PAB_RS04835.
- 2 S-Adenosyl-homocysteine + 2 H+ + Theophylline → 2 S-Adenosyl-L-methionine + XAN in the cytosol. rxn12060, no gene assigned.
- 2 H2O + NADP + H+ + 2 Citrulline + 2 NO → NADPH + 3 O2 + 2 L-Arginine in the cytosol. L-Arginine,NADPH:oxygen oxidoreductase (nitric-oxide-forming) (EC 1.14.13.39), no gene assigned.
- O2 + 2 Nitrite → 2 Nitrate in the cytosol. nitrite oxidase, no gene assigned.
- 2 O2 + 2 H+ + CoproporphyrinogenIII → 2 CO2 + 2 H2O2 + ProtoporphyrinogenIX in the cytosol. coproporphyrinogen oxidase, no gene assigned.
- NAD + 4-Hydroxy-benzylalcohol → NADH + H+ + p-Hydroxybenzaldehyde in the cytosol. 4-hydroxy-benzyl-alcohol dehydrogenase, no gene assigned.
- O2 + 2 2-Octaprenylphenol → 2 2-Octaprenyl-6-hydroxyphenol in the cytosol. 2-octaprenylphenol hydroxylase, no gene assigned.
- 2 Phosphatidylglycerol dioctadecanoyl → Glycerol + Stearoylcardiolipin (B. subtilis) in the cytosol. stearoyl-cardiolipin synthase, no gene assigned.
- O2 + 2-Octaprenyl-6-methoxyphenol → H2O + 2-Octaprenyl-6-methoxy-1,4-benzoquinone in the cytosol. 2-octaprenyl-6-methoxyphenol hydroxylase, no gene assigned.
- Isopentenyldiphosphate + all-trans-Heptaprenyl diphosphate → PPi + H+ + Farnesylfarnesylgeraniol in the cytosol. rxn12008 (EC 2.5.1.-), no gene assigned.
- NADPH + H+ + 13-methyl-3-oxo-tetra-decanoyl-ACP ⇌ NADP + 13-methyl-3-hydroxy-tetra-decanoyl-ACP in the cytosol. 13-methyl-3-oxo-tetra-decanoyl-ACP:NADP+ oxidoreductase (EC 1.1.1.0), encoded by PAB_RS01405 and PAB_RS08965.
- 13-methyl-3-hydroxy-tetra-decanoyl-ACP → H2O + 13-methyl-trans-tetra-dec-2-enoyl-ACP in the cytosol. 13-methyl-3-hydroxy-tetra-decanoyl-ACP hydro-lyase (EC 4.2.1.0), no gene assigned.
- NADH + H+ + 13-methyl-trans-tetra-dec-2-enoyl-ACP → NAD + 13-methyl-tetra-decanoyl-ACP in the cytosol. 13-methyl-trans-tetra-dec-2-enoyl-ACP:NAD+ oxidoreductase (A-specific) (EC 1.3.1.0), no gene assigned.
- Malonyl-acyl-carrierprotein- + 13-methyl-tetra-decanoyl-ACP → CO2 + ACP + 15-methyl-3-oxo-hexa-decanoyl-ACP in the cytosol. 13-methyl-tetra-decanoyl-ACP:malonyl-[acyl-carrier-protein] C-acyltransferase (decarboxylating) (EC 2.3.1.0), no gene assigned.
- 2-Methylbutyryl-CoA + ACP → CoA + H+ + 2-methylbutyryl-ACP in the cytosol. 2-methylbutanoyl-CoA:[acyl-carrier-protein] transferase (EC 2.3.1.0), no gene assigned.
- Malonyl-acyl-carrierprotein- + 2-methylbutyryl-ACP → CO2 + ACP + 4-methyl-3-oxo-hexanoyl-ACP in the cytosol. 4-methyl-3-oxo-hexanoyl-ACP:malonyl-[acyl-carrier-protein] C-acyltransferase (decarboxylating) (EC 2.3.1.0), no gene assigned.
- Myristoyl-CoA + ACP → CoA + Myristoyl-ACP in the cytosol. [Acyl-carrier-protein] acetyltransferase, no gene assigned.
- Isovaleryl-CoA + ACP → CoA + H+ + isovaleryl-ACP in the cytosol. 3-methylbutanoyl-CoA:[acyl-carrier-protein] transferase (EC 2.3.1.0), no gene assigned.
- Malonyl-acyl-carrierprotein- + isovaleryl-ACP → CO2 + ACP + 5-methyl-3-oxo-hexanoyl-ACP in the cytosol. 3-methylbutanoyl-ACP:malonyl-[acyl-carrier-protein] C-acyltransferase (decarboxylating) (EC 2.3.1.0), no gene assigned.
- NADPH + H+ + 5-methyl-3-oxo-hexanoyl-ACP ⇌ NADP + 5-methyl-3-hydroxy-hexanoyl-ACP in the cytosol. 5-methyl-3-oxo-hexanoyl-ACP:NADP+ oxidoreductase (EC 1.1.1.0), encoded by PAB_RS01405 and PAB_RS08965.
- 5-methyl-3-hydroxy-hexanoyl-ACP → H2O + 5-methyl-trans-hex-2-enoyl-ACP in the cytosol. 5-methyl-3-hydroxy-hexanoyl-ACP hydro-lyase (EC 4.2.1.0), no gene assigned.
- NADH + H+ + 5-methyl-trans-hex-2-enoyl-ACP → NAD + 5-methyl-hexanoyl-ACP in the cytosol. 5-methyl-trans-hex-2-enoyl-ACP:NAD+ oxidoreductase (A-specific) (EC 1.3.1.0), no gene assigned.
- Malonyl-acyl-carrierprotein- + 5-methyl-hexanoyl-ACP → CO2 + ACP + 7-methyl-3-oxo-octanoyl-ACP in the cytosol. 5-methyl-hexanoyl-ACP:malonyl-[acyl-carrier-protein] C-acyltransferase (decarboxylating) (EC 2.3.1.0), no gene assigned.
- NADPH + H+ + 7-methyl-3-oxo-octanoyl-ACP ⇌ NADP + 7-methyl-3-hydroxy-octanoyl-ACP in the cytosol. 7-methyl-3-oxo-octanoyl-ACP:NADP+ oxidoreductase (EC 1.1.1.0), encoded by PAB_RS01405 and PAB_RS08965.
- 7-methyl-3-hydroxy-octanoyl-ACP → H2O + 7-methyl-trans-oct-2-enoyl-ACP in the cytosol. 7-methyl-3-hydroxy-octanoyl-ACP hydro-lyase (EC 4.2.1.0), no gene assigned.
- NADH + H+ + 7-methyl-trans-oct-2-enoyl-ACP → NAD + 7-methyl-octanoyl-ACP in the cytosol. 7-methyl-trans-oct-2-enoyl-ACP:NAD+ oxidoreductase (A-specific) (EC 1.3.1.0), no gene assigned.
- Malonyl-acyl-carrierprotein- + 7-methyl-octanoyl-ACP → CO2 + ACP + 9-methyl-3-oxo-decanoyl-ACP in the cytosol. 7-methyl-octanoyl-ACP:malonyl-[acyl-carrier-protein] C-acyltransferase (decarboxylating) (EC 2.3.1.0), no gene assigned.
- NADPH + H+ + 9-methyl-3-oxo-decanoyl-ACP ⇌ NADP + 9-methyl-3-hydroxy-decanoyl-ACP in the cytosol. 9-methyl-3-oxo-decanoyl-ACP:NADP+ oxidoreductase (EC 1.1.1.0), encoded by PAB_RS01405 and PAB_RS08965.
- 9-methyl-3-hydroxy-decanoyl-ACP → H2O + 9-methyl-trans-dec-2-enoyl-ACP in the cytosol. 9-methyl-3-hydroxy-decanoyl-ACP hydro-lyase (EC 4.2.1.0), no gene assigned.
- NADH + H+ + 9-methyl-trans-dec-2-enoyl-ACP → NAD + 9-methyl-decanoyl-ACP in the cytosol. 9-methyl-trans-dec-2-enoyl-ACP:NAD+ oxidoreductase (A-specific) (EC 1.3.1.0), no gene assigned.
- Malonyl-acyl-carrierprotein- + 9-methyl-decanoyl-ACP → CO2 + ACP + 11-methyl-3-oxo-dodecanoyl-ACP in the cytosol. 9-methyl-decanoyl-ACP:malonyl-[acyl-carrier-protein] C-acyltransferase (decarboxylating) (EC 2.3.1.0), no gene assigned.
- NADPH + H+ + 11-methyl-3-oxo-dodecanoyl-ACP ⇌ NADP + 11-methyl-3-hydroxy-dodecanoyl-ACP in the cytosol. 11-methyl-3-oxo-dodecanoyl-ACP:NADP+ oxidoreductase (EC 1.1.1.0), encoded by PAB_RS01405 and PAB_RS08965.
- 11-methyl-3-hydroxy-dodecanoyl-ACP → H2O + 11-methyl-trans-dodec-2-enoyl-ACP in the cytosol. 11-methyl-3-hydroxy-dodecanoyl-ACP hydro-lyase (EC 4.2.1.0), no gene assigned.
- NADH + H+ + 11-methyl-trans-dodec-2-enoyl-ACP → NAD + 11-methyl-dodecanoyl-ACP in the cytosol. 11-methyl-trans-dodec-2-enoyl-ACP:NAD+ oxidoreductase (A-specific) (EC 1.3.1.0), no gene assigned.
- Malonyl-acyl-carrierprotein- + 11-methyl-dodecanoyl-ACP → CO2 + ACP + 13-methyl-3-oxo-tetra-decanoyl-ACP in the cytosol. 11-methyl-dodecanoyl-ACP:malonyl-[acyl-carrier-protein] C-acyltransferase (decarboxylating) (EC 2.3.1.0), no gene assigned.
- NADPH + H+ + 4-methyl-3-oxo-hexanoyl-ACP ⇌ NADP + 4-methyl-3-hydroxy-hexanoyl-ACP in the cytosol. 4-methyl-3-oxo-hexanoyl-ACP:NADP+ oxidoreductase (EC 1.1.1.0), encoded by PAB_RS01405 and PAB_RS08965.
- 4-methyl-3-hydroxy-hexanoyl-ACP → H2O + 4-methyl-trans-hex-2-enoyl-ACP in the cytosol. 4-methyl-3-hydroxy-hexanoyl-ACP hydro-lyase (EC 4.2.1.0), no gene assigned.
- NADH + H+ + 4-methyl-trans-hex-2-enoyl-ACP → NAD + 4-methyl-hexanoyl-ACP in the cytosol. 4-methyl-trans-hex-2-enoyl-ACP:NAD+ oxidoreductase (A-specific) (EC 1.3.1.0), no gene assigned.
- Malonyl-acyl-carrierprotein- + 4-methyl-hexanoyl-ACP → CO2 + ACP + 6-methyl-3-oxo-octanoyl-ACP in the cytosol. 4-methyl-hexanoyl-ACP:malonyl-[acyl-carrier-protein] C-acyltransferase (decarboxylating) (EC 2.3.1.0), no gene assigned.
- NADPH + H+ + 6-methyl-3-oxo-octanoyl-ACP ⇌ NADP + 6-methyl-3-hydroxy-octanoyl-ACP in the cytosol. 6-methyl-3-oxo-octanoyl-ACP:NADP+ oxidoreductase (EC 1.1.1.0), encoded by PAB_RS01405 and PAB_RS08965.
- 6-methyl-3-hydroxy-octanoyl-ACP → H2O + 6-methyl-trans-oct-2-enoyl-ACP in the cytosol. 6-methyl-3-hydroxy-octanoyl-ACP hydro-lyase (EC 4.2.1.0), no gene assigned.
- NADH + H+ + 6-methyl-trans-oct-2-enoyl-ACP → NAD + 6-methyl-octanoyl-ACP in the cytosol. 6-methyl-trans-oct-2-enoyl-ACP:NAD+ oxidoreductase (A-specific) (EC 1.3.1.0), no gene assigned.
- Malonyl-acyl-carrierprotein- + 6-methyl-octanoyl-ACP → CO2 + ACP + 8-methyl-3-oxo-decanoyl-ACP in the cytosol. 6-methyl-octanoyl-ACP:malonyl-[acyl-carrier-protein] C-acyltransferase (decarboxylating) (EC 2.3.1.0), no gene assigned.
- NADPH + H+ + 8-methyl-3-oxo-decanoyl-ACP ⇌ NADP + 8-methyl-3-hydroxy-decanoyl-ACP in the cytosol. 8-methyl-3-oxo-decanoyl-ACP:NADP+ oxidoreductase (EC 1.1.1.0), encoded by PAB_RS01405 and PAB_RS08965.
- 8-methyl-3-hydroxy-decanoyl-ACP → H2O + 8-methyl-trans-dec-2-enoyl-ACP in the cytosol. 8-methyl-3-hydroxy-decanoyl-ACP hydro-lyase (EC 4.2.1.0), no gene assigned.
- NADH + H+ + 8-methyl-trans-dec-2-enoyl-ACP → NAD + 8-methyl-decanoyl-ACP in the cytosol. 8-methyl-trans-dec-2-enoyl-ACP:NAD+ oxidoreductase (A-specific) (EC 1.3.1.0), no gene assigned.
- Malonyl-acyl-carrierprotein- + 8-methyl-decanoyl-ACP → CO2 + ACP + 10-methyl-3-oxo-dodecanoyl-ACP in the cytosol. 8-methyl-decanoyl-ACP:malonyl-[acyl-carrier-protein] C-acyltransferase (decarboxylating) (EC 2.3.1.0), no gene assigned.
- NADPH + H+ + 10-methyl-3-oxo-dodecanoyl-ACP ⇌ NADP + 10-methyl-3-hydroxy-dodecanoyl-ACP in the cytosol. 10-methyl-3-oxo-dodecanoyl-ACP:NADP+ oxidoreductase (EC 1.1.1.0), encoded by PAB_RS01405 and PAB_RS08965.
- 10-methyl-3-hydroxy-dodecanoyl-ACP → H2O + 10-methyl-trans-dodec-2-enoyl-ACP in the cytosol. 10-methyl-3-hydroxy-dodecanoyl-ACP hydro-lyase (EC 4.2.1.0), no gene assigned.
- NADH + H+ + 10-methyl-trans-dodec-2-enoyl-ACP → NAD + 10-methyl-dodecanoyl-ACP in the cytosol. 10-methyl-trans-dodec-2-enoyl-ACP:NAD+ oxidoreductase (A-specific) (EC 1.3.1.0), no gene assigned.
- Malonyl-acyl-carrierprotein- + 10-methyl-dodecanoyl-ACP → CO2 + ACP + 12-methyl-3-oxo-tetra-decanoyl-ACP in the cytosol. 10-methyl-dodecanoyl-ACP:malonyl-[acyl-carrier-protein] C-acyltransferase (decarboxylating) (EC 2.3.1.0), no gene assigned.
- NADPH + H+ + 12-methyl-3-oxo-tetra-decanoyl-ACP ⇌ NADP + 12-methyl-3-hydroxy-tetra-decanoyl-ACP in the cytosol. 12-methyl-3-oxo-tetra-decanoyl-ACP:NADP+ oxidoreductase (EC 1.1.1.0), encoded by PAB_RS01405 and PAB_RS08965.
- 12-methyl-3-hydroxy-tetra-decanoyl-ACP → H2O + 12-methyl-trans-tetra-dec-2-enoyl-ACP in the cytosol. 12-methyl-3-hydroxy-tetra-decanoyl-ACP hydro-lyase (EC 4.2.1.0), no gene assigned.
- NADH + H+ + 12-methyl-trans-tetra-dec-2-enoyl-ACP → NAD + 12-methyl-tetra-decanoyl-ACP in the cytosol. 12-methyl-trans-tetra-dec-2-enoyl-ACP:NAD+ oxidoreductase (A-specific) (EC 1.3.1.0), no gene assigned.
- Malonyl-acyl-carrierprotein- + 12-methyl-tetra-decanoyl-ACP → CO2 + ACP + 14-methyl-3-oxo-hexa-decanoyl-ACP in the cytosol. 12-methyl-tetra-decanoyl-ACP:malonyl-[acyl-carrier-protein] C-acyltransferase (decarboxylating) (EC 2.3.1.0), no gene assigned.
- NADPH + H+ + 14-methyl-3-oxo-hexa-decanoyl-ACP ⇌ NADP + 14-methyl-3-hydroxy-hexa-decanoyl-ACP in the cytosol. 14-methyl-3-oxo-hexa-decanoyl-ACP:NADP+ oxidoreductase (EC 1.1.1.0), encoded by PAB_RS01405 and PAB_RS08965.
- 14-methyl-3-hydroxy-hexa-decanoyl-ACP → H2O + 14-methyl-trans-hexa-dec-2-enoyl-ACP in the cytosol. 14-methyl-3-hydroxy-hexa-decanoyl-ACP hydro-lyase (EC 4.2.1.0), no gene assigned.
- NADH + H+ + 14-methyl-trans-hexa-dec-2-enoyl-ACP → NAD + 14-methyl-hexa-decanoyl-ACP in the cytosol. 14-methyl-trans-hexa-dec-2-enoyl-ACP:NAD+ oxidoreductase (A-specific) (EC 1.3.1.0), no gene assigned.
- CoA + 2 H+ + 14-methyl-hexa-decanoyl-ACP → fa12coa + ACP in the cytosol. 14-methyl-hexa-decanoyl-ACP:[acyl-carrier-protein] transferase (EC 2.3.1.0), no gene assigned.
- Glycerol-3-phosphate + fa12coa → CoA + 1-anteisoheptadecanoyl-sn-glycerol 3-phosphate in the cytosol. anteisoheptadecanoyl-glycerol-3-phosphate O-acyltransferase (EC 2.3.1.15), no gene assigned.
- fa12coa + 1-anteisoheptadecanoyl-sn-glycerol 3-phosphate → CoA + H+ + 1,2-dianteisoheptadecanoyl-sn-glycerol 3-phosphate in the cytosol. anteisoheptadecanoyl-1-acylglycerol-3-phosphate O-acyltransferase (EC 2.3.1.51), no gene assigned.
- CTP + 1,2-dianteisoheptadecanoyl-sn-glycerol 3-phosphate → PPi + H+ + CDP-1,2-dianteisoheptadecanoylglycerol in the cytosol. anteisoheptadecanoyl-phosphatidate cytidylyltransferase (EC 2.7.7.41), no gene assigned.
- Glycerol-3-phosphate + CDP-1,2-dianteisoheptadecanoylglycerol ⇌ CMP + Dianteisoheptadecanoylphosphatidylglycerophosphate in the cytosol. anteisoheptadecanoyl-CDPdiacylglycerol:sn-glycerol-3-phosphate 3-phosphatidyltransferase (EC 2.7.8.5), encoded by PAB_RS08510.
- H2O + Dianteisoheptadecanoylphosphatidylglycerophosphate → Phosphate + H+ + Dianteisoheptadecanoylphosphatidylglycerol in the cytosol. anteisoheptadecanoyl-Phosphatidylglycerophosphate phosphohydrolase (EC 3.1.3.27), no gene assigned.
- 2 Dianteisoheptadecanoylphosphatidylglycerol → Glycerol + Anteisoheptadecanoylcardiolipin (B. subtilis) in the cytosol. anteisoheptadecanoyl-cardiolipin synthase, no gene assigned.
- L-Serine + CDP-1,2-dianteisoheptadecanoylglycerol → CMP + 2 H+ + Dianteisoheptadecanoylphosphatidylserine in the cytosol. anteisoheptadecanoyl-CDPdiacylglycerol-serine O-phosphatidyltransferase (EC 2.7.8.8), no gene assigned.
- 2 H+ + Dianteisoheptadecanoylphosphatidylserine → CO2 + Dianteisoheptadecanoylphosphatidylethanolamine in the cytosol. anteisoheptadecanoyl-phosphatidylserine decarboxylase (EC 4.1.1.65), no gene assigned.
- NADPH + H+ + 15-methyl-3-oxo-hexa-decanoyl-ACP ⇌ NADP + 15-methyl-3-hydroxy-hexa-decanoyl-ACP in the cytosol. 15-methyl-3-oxo-hexa-decanoyl-ACP:NADP+ oxidoreductase (EC 1.1.1.0), encoded by PAB_RS01405 and PAB_RS08965.
- 15-methyl-3-hydroxy-hexa-decanoyl-ACP → H2O + 15-methyl-trans-hexa-dec-2-enoyl-ACP in the cytosol. 15-methyl-3-hydroxy-hexa-decanoyl-ACP hydro-lyase (EC 4.2.1.0), no gene assigned.
- NADH + H+ + 15-methyl-trans-hexa-dec-2-enoyl-ACP → NAD + 15-methyl-hexa-decanoyl-ACP in the cytosol. 15-methyl-trans-hexa-dec-2-enoyl-ACP:NAD+ oxidoreductase (A-specific) (EC 1.3.1.0), no gene assigned.
- CoA + 2 H+ + 15-methyl-hexa-decanoyl-ACP → fa11coa + ACP in the cytosol. 15-methyl-hexa-decanoyl-ACP:[acyl-carrier-protein] transferase (EC 2.3.1.0), no gene assigned.
- fa11coa + 1-isoheptadecanoyl-sn-glycerol 3-phosphate → CoA + H+ + 1,2-diisoheptadecanoyl-sn-glycerol 3-phosphate in the cytosol. isoheptadecanoyl-1-acylglycerol-3-phosphate O-acyltransferase (EC 2.3.1.51), no gene assigned.
- CTP + 1,2-diisoheptadecanoyl-sn-glycerol 3-phosphate → PPi + H+ + CDP-1,2-diisoheptadecanoylglycerol in the cytosol. isoheptadecanoyl-phosphatidate cytidylyltransferase (EC 2.7.7.41), no gene assigned.
- Glycerol-3-phosphate + CDP-1,2-diisoheptadecanoylglycerol ⇌ CMP + Diisoheptadecanoylphosphatidylglycerophosphate in the cytosol. isoheptadecanoyl-CDPdiacylglycerol:sn-glycerol-3-phosphate 3-phosphatidyltransferase (EC 2.7.8.5), encoded by PAB_RS08510.
- H2O + Diisoheptadecanoylphosphatidylglycerophosphate → Phosphate + H+ + Diisoheptadecanoylphosphatidylglycerol in the cytosol. isoheptadecanoyl-Phosphatidylglycerophosphate phosphohydrolase (EC 3.1.3.27), no gene assigned.
- 2 Diisoheptadecanoylphosphatidylglycerol → Glycerol + Isoheptadecanoylcardiolipin (B. subtilis) in the cytosol. isoheptadecanoyl-cardiolipin synthase, no gene assigned.
- L-Serine + CDP-1,2-diisoheptadecanoylglycerol → CMP + 2 H+ + Diisoheptadecanoylphosphatidylserine in the cytosol. isoheptadecanoyl-CDPdiacylglycerol-serine O-phosphatidyltransferase (EC 2.7.8.8), no gene assigned.
- 2 H+ + Diisoheptadecanoylphosphatidylserine → CO2 + Diisoheptadecanoylphosphatidylethanolamine in the cytosol. isoheptadecanoyl-phosphatidylserine decarboxylase (EC 4.1.1.65), no gene assigned.
- Glycerol-3-phosphate + fa11coa → CoA + 1-isoheptadecanoyl-sn-glycerol 3-phosphate in the cytosol. isoheptadecanoyl-glycerol-3-phosphate O-acyltransferase (EC 2.3.1.15), no gene assigned.